L-lysine biosynthesis via DAP pathway in Flavobacterium beibuense F44-8

Class: Amino-acid biosynthesis. Proteins placed by automatic annotation (unreviewed entries).

Sub-pathway: (S)-tetrahydrodipicolinate from L-aspartate
Step 1 of 4: aspartate kinase (EC 2.7.2.4). Genes: Q763_13805 (A0A0A2LJF1)
  L-aspartate + ATP = 4-phospho-L-aspartate + ADP [RHEA:23776]
Step 2 of 4: aspartate-semialdehyde dehydrogenase (EC 1.2.1.11). Genes: asd (Q763_09205, A0A0A2LMW9)
  L-aspartate 4-semialdehyde + phosphate + NADP(+) = 4-phospho-L-aspartate + NADPH + H(+) [RHEA:24284]
Step 3 of 4: 4-hydroxy-tetrahydrodipicolinate synthase (EC 4.3.3.7). Genes: dapA (Q763_07845, A0A0A2LZL4)
  L-aspartate 4-semialdehyde + pyruvate = (2S,4S)-4-hydroxy-2,3,4,5-tetrahydrodipicolinate + H2O + H(+) [RHEA:34171]
Step 4 of 4: 4-hydroxy-tetrahydrodipicolinate reductase (EC 1.17.1.8). Genes: dapB (Q763_14680, A0A0A2LSZ9)
  (S)-2,3,4,5-tetrahydrodipicolinate + NAD(+) + H2O = (2S,4S)-4-hydroxy-2,3,4,5-tetrahydrodipicolinate + NADH + H(+) [RHEA:35323]
  (S)-2,3,4,5-tetrahydrodipicolinate + NADP(+) + H2O = (2S,4S)-4-hydroxy-2,3,4,5-tetrahydrodipicolinate + NADPH + H(+) [RHEA:35331]

Sub-pathway: DL-2,6-diaminopimelate from LL-2,6-diaminopimelate
Step 1 of 1: diaminopimelate epimerase (EC 5.1.1.7). Genes: dapF (Q763_06350, A0A0A2LPJ5)
  (2S,6S)-2,6-diaminopimelate = meso-2,6-diaminopimelate [RHEA:15393]

Sub-pathway: L-lysine from DL-2,6-diaminopimelate
Step 1 of 1: diaminopimelate decarboxylase (EC 4.1.1.20). Genes: lysA (Q763_05550, A0A0A2LRI3)
  meso-2,6-diaminopimelate + H(+) = L-lysine + CO2 [RHEA:15101]
